Lipoate biosynthesis in Methanocella arvoryzae MRE50

Genome GCF_000063445.1 (Euryarchaeota); 2 of 3 orthologous groups present.

- LipA, Lipoate synthase (COG0320; EC 2.8.1.8): RCI_RS01940 (WP_012034698.1, 296 aa)
- LplA, Lipoate-protein ligase A (COG0095; EC 6.3.1.20): RCI_RS01965 (WP_012034703.1, 246 aa)
Not found in this genome: LipB (COG0321)
